Siroheme biosynthesis in Solemya velesiana gill symbiont

Class: Porphyrin-containing compound metabolism. Proteins placed by automatic annotation (unreviewed entries).

Sub-pathway: precorrin-2 from uroporphyrinogen III
Step 1 of 1: uroporphyrinogen-III C-methyltransferase (EC 2.1.1.107); precorrin-2 dehydrogenase (EC 1.3.1.76); sirohydrochlorin ferrochelatase (EC 4.99.1.4). Genes: cysG (BOW51_08275, A0A1T2KTP7)
  uroporphyrinogen III + 2 S-adenosyl-L-methionine = precorrin-2 + 2 S-adenosyl-L-homocysteine + H(+) [RHEA:32459]
  precorrin-2 + NAD(+) = sirohydrochlorin + NADH + 2 H(+) [RHEA:15613]
  siroheme + 2 H(+) = sirohydrochlorin + Fe(2+) [RHEA:24360]
